Organism: Cardamine hirsuta
Source: MapMan bin assignment (PLAZA 5.0)

Genes assigned to this bin (1):
- CARHR134420

MapMan bin: Protein modification > lipidation > Cys-linked prenylation > type-I protein prenyltransferase heterodimer > subunit beta
Identifier: 18.3.2.1.2
Parent bin: Protein modification > lipidation > Cys-linked prenylation > type-I protein prenyltransferase heterodimer
